Carbohydrate-active enzymes of one genome, by CAZy family (locus or protein name [GenBank protein]).
Glycoside Hydrolases (GH) in 37 proteins; GlycosylTransferases (GT) in 23 proteins; Polysaccharide Lyases (PL) in 1 proteins; Carbohydrate Esterases (CE) in 5 proteins; Auxiliary Activitys (AA) in 2 proteins; Carbohydrate-Binding Modules (CBM) in 18 proteins

GH1
  EEL44_13150 [AYV09911.1]
GH2
  EEL44_09320 [AYV11342.1]
GH3
  EEL44_17435 [AYV10723.1]
GH4
  EEL44_14555 [AYV10183.1]
GH9
  EEL44_18290 [AYV10880.1]
GH13
  EEL44_16390 (TreC) [AYV10528.1]
  EEL44_01840 [AYV07752.1]
  EEL44_04220 [AYV08212.1]
GH18+CBM5
  EEL44_15580 [AYV10381.1]
  EEL44_02880 [AYV07951.1]
GH19+CBM5
  EEL44_17065 [AYV10655.1]
GH20
  EEL44_18300 [AYV10882.1]
  EEL44_09865 [AYV09300.1]
GH23
  EEL44_16590 (MltF) [AYV10567.1]
  EEL44_19130 (MltC) [AYV11033.1]
  EEL44_17400 [AYV10716.1]
GH23+CBM50+CBM50+CBM50
  EEL44_09775 [AYV09284.1]
GH32
  EEL44_05165 [AYV08393.1]
GH36
  EEL44_12475 (fragment) [AYV11358.1]
  EEL44_12480 (fragment) [AYV09786.1]
GH73
  EEL44_09990 (FlgJ) [AYV09323.1]
GH77
  EEL44_02945 [AYV07964.1]
GH94
  EEL44_18305 [AYV10883.1]
GH102
  EEL44_09410 [AYV09214.1]
GH103
  EEL44_11195 [AYV09538.1]
GH186
  EEL44_14535 [AYV10179.1]
GHnc
  EEL44_17610 [AYV10758.1]
  EEL44_05830 [AYV08558.1]
  EEL44_01825 [AYV07749.1]
  EEL44_13860 [AYV10051.1]
  EEL44_10895 (MltG) [AYV09482.1]
  EEL44_16205 [AYV10495.1]
GT1
  EEL44_08585 [AYV09055.1]
GT2
  EEL44_20385 [AYV11237.1]
  EEL44_14540 (MdoH) [AYV10180.1]
GT4
  EEL44_16335 [AYV10521.1]
  EEL44_16310 [AYV10516.1]
  EEL44_20225 [AYV11208.1]
GT4+CE4
  EEL44_20315 [AYV11223.1]
GT5
  EEL44_12285 (GlgA) [AYV09750.1]
GT9
  EEL44_20330 (WaaF) [AYV11226.1]
  EEL44_20380 [AYV11236.1]
  EEL44_20390 [AYV11238.1]
GT19
  EEL44_09730 [AYV09275.1]
GT26
  EEL44_16300 [AYV10514.1]
GT28
  EEL44_09005 (MurG) [AYV09137.1]
GT30
  EEL44_20345 [AYV11229.1]
GT32
  EEL44_20340 [AYV11228.1]
GT35
  EEL44_02950 [AYV07965.1]
GT51
  EEL44_18355 (MrcB) [AYV10892.1]
  EEL44_07830 [AYV08915.1]
GT119
  EEL44_09000 (FtsW) [AYV09136.1]
  EEL44_16200 (RodA) [AYV10494.1]
GT121
  EEL44_20325 [AYV11225.1]
GTnc
  EEL44_20335 (fragment) [AYV11227.1]
PLnc
  EEL44_16290 [AYV10512.1]
CE4+CBM12+CBM12
  EEL44_14575 [AYV10187.1]
CE9
  EEL44_15970 [AYV10454.1]
  EEL44_12025 (NagA) [AYV09699.1]
CE11
  EEL44_09030 [AYV09142.1]
AA10+CBM5
  EEL44_02350 [AYV07852.1]
AA10+CBM73
  EEL44_04435 (GbpA) [AYV08457.1]
CBM5+CBM73+GH18
  EEL44_11210 [AYV09541.1]
CBM5+GH18
  EEL44_04965 [AYV08353.1]
CBM40+GH33+CBMnc+GH33
  EEL44_12020 [AYV09698.1]
CBM48+GH13
  EEL44_03410 (GlgX) [AYV08054.1]
  EEL44_02940 (GlgB) [AYV07963.1]
CBM50
  EEL44_18705 (NlpD) [AYV10954.1]
  EEL44_18865 [AYV10983.1]
  EEL44_06655 [AYV08705.1]
CBM50+CBM50+CBM50
  EEL44_19745 [AYV11132.1]

The entry described above is Vibrio cholerae E4.